Organism: Gordonia otitidis NBRC 100426. Proteins placed by automatic annotation (unreviewed entries).

Other members. Genes: GOOTI_087_00740 (H5TKE2)

Pathway: acetoin degradation (ketone degradation) in Gordonia otitidis NBRC 100426.
